MapMan bin: Cell cycle organisation > DNA replication > elongation > DNA-tracking platform > PCNA sliding clamp loader complex > component RFC1
Species: Daucus carota
Database: MapMan bin assignment (PLAZA 5.0)
Identifier: 13.2.3.4.2.1
Parent bin: Cell cycle organisation > DNA replication > elongation > DNA-tracking platform > PCNA sliding clamp loader complex

Genes assigned to this bin (1):
- DCAR_018210
